Pyridoxal 5'-phosphate salvage in Albimonas pacifica

Class: Cofactor metabolism. Proteins placed by automatic annotation (unreviewed entries).

Sub-pathway: pyridoxal 5'-phosphate from pyridoxine 5'-phosphate
Step 1 of 1: pyridoxal 5'-phosphate synthase (EC 1.4.3.5). Genes: pdxH (SAMN05216258_103457, A0A1I3ELW7)
  pyridoxine 5'-phosphate + O2 = pyridoxal 5'-phosphate + H2O2 [RHEA:15149]
  pyridoxamine 5'-phosphate + O2 + H2O = pyridoxal 5'-phosphate + H2O2 + NH4(+) [RHEA:15817]
